# Carbon fixation pathways in prokaryotes - Mesoplasma tabanidae
KEGG pathway mtab00720
Organism: Mesoplasma tabanidae (Prokaryotes > Bacteria > Mycoplasmatota > Mesoplasma)
Projected from a reference pathway through KEGG orthologs, so not all of it need apply to this organism.
Class: Metabolism > Energy metabolism

Phosphate acetyltransferase-acetate kinase pathway, acetyl-CoA => acetate (module M00579, complete in this genome):
(1) Acetyl-CoA <=> Acetyl phosphate. Acetyl-CoA + Orthophosphate <=> CoA + Acetyl phosphate (R00230, EC 2.3.1.8). Catalysed by phosphate acetyltransferase: eutD (MTABA_v1c00410).
(2) Acetyl phosphate <=> Acetate. ATP + Acetate <=> ADP + Acetyl phosphate (R00315, EC 2.7.2.1). Catalysed by acetate kinase: ackA (MTABA_v1c00420).

Further reactions:
  10-Formyltetrahydrofolate => 5,10-Methenyltetrahydrofolate. 5,10-Methenyltetrahydrofolate + H2O <=> 10-Formyltetrahydrofolate + H+ (R01655, EC 3.5.4.9). Catalysed by methylenetetrahydrofolate dehydrogenase (NADP+) / methenyltetrahydrofolate cyclohydrolase: folD (MTABA_v1c01730).
  5,10-Methenyltetrahydrofolate => 5,10-Methylenetetrahydrofolate. 5,10-Methylenetetrahydrofolate + NADP+ <=> 5,10-Methenyltetrahydrofolate + NADPH (R01220, EC 1.5.1.5). Catalysed by methylenetetrahydrofolate dehydrogenase (NADP+) / methenyltetrahydrofolate cyclohydrolase: folD.

Modules complete in this genome:
  Phosphate acetyltransferase-acetate kinase pathway, acetyl-CoA => acetate (M00579)
